Serotonin biosynthesis in Trachymyrmex cornetzi

Class: Aromatic compound metabolism. Proteins placed by automatic annotation (unreviewed entries).

Sub-pathway: serotonin from L-tryptophan
Step 1 of 2: tryptophan 5-monooxygenase (EC 1.14.16.4). Genes: ALC57_17917 (A0A195DAI2)
  (6R)-L-erythro-5,6,7,8-tetrahydrobiopterin + L-tryptophan + O2 = 5-hydroxy-L-tryptophan + (4aS,6R)-4a-hydroxy-L-erythro-5,6,7,8-tetrahydrobiopterin [RHEA:16709]
